Organism: Streptomyces sporangiiformans. Proteins placed by automatic annotation (unreviewed entries).

Sub-pathway: 7,8-diaminononanoate from 8-amino-7-oxononanoate (SAM route)
Step 1 of 1: adenosylmethionine--8-amino-7-oxononanoate transaminase (EC 2.6.1.62). Genes: bioA (FGD71_030745, A0A505D9Q5)
  (8S)-8-amino-7-oxononanoate + S-adenosyl-L-methionine = S-adenosyl-4-methylsulfanyl-2-oxobutanoate + (7R,8S)-7,8-diammoniononanoate [RHEA:16861]

Sub-pathway: biotin from 7,8-diaminononanoate
Step 1 of 2: dethiobiotin synthase (EC 6.3.3.3). Genes: bioD (FGD71_030740, A0A505D477)
  (7R,8S)-7,8-diammoniononanoate + CO2 + ATP = (4R,5S)-dethiobiotin + ADP + phosphate + 3 H(+) [RHEA:15805]
Step 2 of 2: biotin synthase (EC 2.8.1.6). Genes: bioB (FGD71_030750, A0A505DH44)
  (4R,5S)-dethiobiotin + (sulfur carrier)-SH + 2 reduced [2Fe-2S]-[ferredoxin] + 2 S-adenosyl-L-methionine = (sulfur carrier)-H + biotin + 2 5'-deoxyadenosine + 2 L-methionine + 2 oxidized [2Fe-2S]-[ferredoxin] [RHEA:22060]

Pathway: biotin biosynthesis (cofactor biosynthesis) in Streptomyces sporangiiformans.
